Drain reactions (Amino acids) in Aspergillus oryzae
Subsystem of pAo_NRRL_471 (panAsp-GEM), a genome-scale metabolic model of Aspergillus oryzae. It holds 20 reactions.

Boundary reactions, cytoplasm, leaves the system: L-alanine; L-arginine; L-asparagine; L-aspartate; L-cysteine; L-glutamate; L-glutamine; glycine; L-histidine; L-isoleucine; L-leucine; L-lysine; L-methionine; L-phenylalanine; L-proline; L-serine; L-threonine; L-tryptophan; L-tyrosine; L-valine.